Galactose metabolism in Microbispora catharanthi

Class: Carbohydrate metabolism. Proteins placed by automatic annotation (unreviewed entries).

Member: galactokinase (EC 2.7.1.6). Genes: galK (FH610_035100, A0A5N6BFZ9)
  alpha-D-galactose + ATP = alpha-D-galactose 1-phosphate + ADP + H(+) [RHEA:13553]
Member: UDP-glucose--hexose-1-phosphate uridylyltransferase (EC 2.7.7.12). Genes: galT (FH610_022265, A0A5N6BQL6)
  alpha-D-galactose 1-phosphate + UDP-alpha-D-glucose = alpha-D-glucose 1-phosphate + UDP-alpha-D-galactose [RHEA:13989]
Member: UDP-glucose 4-epimerase (EC 5.1.3.2). Genes: galE (FH610_007420, A0A5N6C1G1)
  UDP-alpha-D-glucose = UDP-alpha-D-galactose [RHEA:22168]
